L-kynurenine degradation in Amycolatopsis decaplanina DSM 44594

Class: Amino-acid degradation. Proteins placed by automatic annotation (unreviewed entries).

Sub-pathway: L-alanine and anthranilate from L-kynurenine
Step 1 of 1: kynureninase (EC 3.7.1.3). Genes: H074_01392 (M2ZUW8)
  3-hydroxy-L-kynurenine + H2O = 3-hydroxyanthranilate + L-alanine + H(+) [RHEA:25143]
  L-kynurenine + H2O = anthranilate + L-alanine + H(+) [RHEA:16813]
